MapMan bin: Cell wall organisation > cutin and suberin > cuticular lipid formation
Species: Ananas comosus
Database: MapMan bin assignment (PLAZA 5.0)
Identifier: 21.9.1
Parent bin: Cell wall organisation > cutin and suberin
Child terms with annotated genes: Cell wall organisation > cutin and suberin > cuticular lipid formation > fatty acyl omega-hydroxylase (CYP86A) (4); Cell wall organisation > cutin and suberin > cuticular lipid formation > fatty acyl in-chain hydroxylase (1); Cell wall organisation > cutin and suberin > cuticular lipid formation > very-long-chain fatty acyl omega-hydroxylase (CYP86B) (1); Cell wall organisation > cutin and suberin > cuticular lipid formation > omega-hydroxy fatty acyl dehydrogenase (1); Cell wall organisation > cutin and suberin > cuticular lipid formation > monoacylglyceryl ester monomer biosynthesis (1); Cell wall organisation > cutin and suberin > cuticular lipid formation > acyl-reduction pathway (3); Cell wall organisation > cutin and suberin > cuticular lipid formation > alkane-forming pathway (13)

Cell wall organisation > cutin and suberin > cuticular lipid formation > fatty acyl omega-hydroxylase (CYP86A) (4):
LOC109727903, LOC109714161, Aco012012, Aco011428

Cell wall organisation > cutin and suberin > cuticular lipid formation > fatty acyl in-chain hydroxylase (1):
LOC109726681

Cell wall organisation > cutin and suberin > cuticular lipid formation > very-long-chain fatty acyl omega-hydroxylase (CYP86B) (1):
- LOC109707919 (cytochrome P450 86B1)

Cell wall organisation > cutin and suberin > cuticular lipid formation > omega-hydroxy fatty acyl dehydrogenase (1):
Aco005758

Cell wall organisation > cutin and suberin > cuticular lipid formation > monoacylglyceryl ester monomer biosynthesis (1):
- Aco015377

Cell wall organisation > cutin and suberin > cuticular lipid formation > acyl-reduction pathway (3):
Aco000891, Aco006730, Aco023484

Cell wall organisation > cutin and suberin > cuticular lipid formation > alkane-forming pathway (13):
Aco007554, Aco008234, Aco010377, Aco011594, Aco012099, Aco030299, LOC109709294, LOC109712276, LOC109713749, LOC109722803, LOC109723506, LOC109728427, LOC109729060
